Organism: Sorghum bicolor
Source: MapMan bin assignment (PLAZA 5.0)

Genes assigned to this bin (9):
LOC8067489, LOC8079261, LOC8067546, Sobic.007G035000, LOC8072417, LOC8057946, LOC8067813, LOC8072418, LOC8067812

MapMan bin: Amino acid metabolism > degradation > aromatic amino acid > aromatic amino acid decarboxylase
Identifier: 4.2.8.3
Parent bin: Amino acid metabolism > degradation > aromatic amino acid
